Pathway: O-Antigen nucleotide sugar biosynthesis - Glaesserella parasuis SH0165
KEGG pathway hap00541
Organism: Glaesserella parasuis SH0165 (Prokaryotes > Bacteria > other Gammaproteobacteria > Glaesserella)
Genes are placed on KEGG's reference pathway by orthology. The organism may not use every step.
Class: Metabolism > Glycan biosynthesis and metabolism

[ADP-LDmanHep biosynthesis, sedoheptulose-7P => ADP-LDmanHep (module M00064, complete in this genome)]
1. Sedoheptulose 7-phosphate <=> D-glycero-beta-D-manno-Heptose 7-phosphate (R05645, EC 5.3.1.28). Catalysed by D-sedoheptulose 7-phosphate isomerase: gmhA (HAPS_0137).
2. D-glycero-beta-D-manno-Heptose 7-phosphate => D-glycero-beta-D-manno-Heptose 1,7-bisphosphate. ATP + D-glycero-beta-D-manno-Heptose 7-phosphate <=> ADP + D-glycero-beta-D-manno-Heptose 1,7-bisphosphate (R05646, EC 2.7.1.167). Catalysed by D-beta-D-heptose 7-phosphate kinase / D-beta-D-heptose 1-phosphate adenosyltransferase: rfaE (HAPS_0735).
3. D-glycero-beta-D-manno-Heptose 1,7-bisphosphate => D-glycero-beta-D-manno-Heptose 1-phosphate. D-glycero-beta-D-manno-Heptose 1,7-bisphosphate + H2O <=> D-glycero-beta-D-manno-Heptose 1-phosphate + Orthophosphate (R05647, EC 3.1.3.82). Catalysed by D-glycero-D-manno-heptose 1,7-bisphosphate phosphatase: gmhB (HAPS_0361).
4. D-glycero-beta-D-manno-Heptose 1-phosphate => ADP-D-glycero-beta-D-manno-heptose. ATP + D-glycero-beta-D-manno-Heptose 1-phosphate <=> Diphosphate + ADP-D-glycero-beta-D-manno-heptose (R05644, EC 2.7.7.70). Catalysed by D-beta-D-heptose 7-phosphate kinase / D-beta-D-heptose 1-phosphate adenosyltransferase: rfaE.
5. ADP-D-glycero-beta-D-manno-heptose <=> ADP-L-glycero-beta-D-manno-heptose (R05176, EC 5.1.3.20). Catalysed by ADP-L-glycero-D-manno-heptose 6-epimerase: rfaD (HAPS_1575).

[CMP-KDO biosynthesis, ribulose-5P => CMP-KDO (module M00063, complete in this genome)]
1. D-Ribulose 5-phosphate <=> D-Arabinose 5-phosphate. D-Arabinose 5-phosphate <=> D-Ribulose 5-phosphate (R01530, EC 5.3.1.13). Catalysed by arabinose-5-phosphate isomerase: kpsF (HAPS_2142).
2. D-Arabinose 5-phosphate => 3-Deoxy-D-manno-octulosonate 8-phosphate. 3-Deoxy-D-manno-octulosonate 8-phosphate + Orthophosphate <=> Phosphoenolpyruvate + D-Arabinose 5-phosphate + H2O (R03254, EC 2.5.1.55). Catalysed by 2-dehydro-3-deoxyphosphooctonate aldolase (KDO 8-P synthase): kdsA (HAPS_0787).
3. 3-Deoxy-D-manno-octulosonate 8-phosphate => 3-Deoxy-D-manno-octulosonate. 3-Deoxy-D-manno-octulosonate 8-phosphate + H2O <=> 3-Deoxy-D-manno-octulosonate + Orthophosphate (R03350, EC 3.1.3.45). Catalysed by 3-deoxy-D-manno-octulosonate 8-phosphate phosphatase (KDO 8-P phosphatase): kdsC (HAPS_2200).
4. 3-Deoxy-D-manno-octulosonate => CMP-3-deoxy-D-manno-octulosonate. CTP + 3-Deoxy-D-manno-octulosonate <=> Diphosphate + CMP-3-deoxy-D-manno-octulosonate (R03351, EC 2.7.7.38). Catalysed by 3-deoxy-manno-octulosonate cytidylyltransferase (CMP-KDO synthetase): kdsB (HAPS_0972).

[UDP-ManNAcA biosynthesis, UDP-GlcNAc => UDP-ManNAcA (module M01014, complete in this genome)]
1. UDP-N-acetyl-alpha-D-glucosamine <=> UDP-N-acetyl-D-mannosamine (R00420, EC 5.1.3.14). Catalysed by UDP-N-acetylglucosamine 2-epimerase (non-hydrolysing): wecB (HAPS_1768).
2. UDP-N-acetyl-D-mannosamine => UDP-N-acetyl-D-mannosaminouronate. UDP-N-acetyl-D-mannosamine + 2 NAD+ + H2O <=> UDP-N-acetyl-D-mannosaminouronate + 2 NADH + 2 H+ (R03317, EC 1.1.1.336). Catalysed by UDP-N-acetyl-D-mannosaminuronic acid dehydrogenase: wecC (HAPS_1769).

[dTDP-D-Fuc4NAc biosynthesis, Glc-1P => dTDP-D-Fuc4NAc (module M01025, partly present)]
1. D-Glucose 1-phosphate => dTDP-glucose. Reaction R02328. No gene is listed for this step.
2. dTDP-glucose => dTDP-4-oxo-6-deoxy-D-glucose. dTDP-glucose <=> dTDP-4-oxo-6-deoxy-D-glucose + H2O (R06513, EC 4.2.1.46). Catalysed by dTDP-glucose 4,6-dehydratase: rfbB (HAPS_0978).
3. dTDP-4-oxo-6-deoxy-D-glucose => dTDP-4-amino-4,6-dideoxy-D-galactose. dTDP-4-amino-4,6-dideoxy-D-galactose + 2-Oxoglutarate <=> dTDP-4-oxo-6-deoxy-D-glucose + L-Glutamate (R04438, EC 2.6.1.59). Catalysed by dTDP-4-amino-4,6-dideoxygalactose transaminase: wecE (HAPS_2164).
4. dTDP-4-amino-4,6-dideoxy-D-galactose => dTDP-4-acetamido-4,6-dideoxy-alpha-D-galactose. Acetyl-CoA + dTDP-4-amino-4,6-dideoxy-D-galactose <=> CoA + dTDP-4-acetamido-4,6-dideoxy-alpha-D-galactose (R10142, EC 2.3.1.210). Catalysed by dTDP-4-amino-4,6-dideoxy-D-galactose acyltransferase: wecD (HAPS_2163).

[GDP-DDmanHep biosynthesis, sedoheptulose-7P => GDP-DDmanHep (module M01028, partly present)]
1. Sedoheptulose 7-phosphate <=> D-glycero-alpha-D-manno-Heptose 7-phosphate (R09769, EC 5.3.1.28). Catalysed by D-sedoheptulose 7-phosphate isomerase: gmhA.
2. D-glycero-alpha-D-manno-Heptose 7-phosphate => D-glycero-alpha-D-manno-Heptose 1,7-bisphosphate. Reaction R09770. No gene is listed for this step.
3. D-glycero-alpha-D-manno-Heptose 1,7-bisphosphate => D-glycero-alpha-D-manno-Heptose 1-phosphate. D-glycero-alpha-D-manno-Heptose 1,7-bisphosphate + H2O <=> D-glycero-alpha-D-manno-Heptose 1-phosphate + Orthophosphate (R09771, EC 3.1.3.83). Catalysed by D-glycero-D-manno-heptose 1,7-bisphosphate phosphatase: gmhB.
4. D-glycero-alpha-D-manno-Heptose 1-phosphate => GDP-D-glycero-alpha-D-manno-heptose. Reaction R09772. No gene is listed for this step.

[Further reactions]
* UDP-N-acetyl-alpha-D-glucosamine => UDP-2-acetamido-4-dehydro-2,6-dideoxyglucose. UDP-N-acetyl-alpha-D-glucosamine <=> UDP-2-acetamido-4-dehydro-2,6-dideoxyglucose + H2O (R10266, EC 4.2.1.135). Catalysed by UDP-N-acetylglucosamine 4,6-dehydratase: capD (HAPS_0048).
* N-Acetyl-D-mannosamine => N-Acetyl-D-mannosamine 6-phosphate. ATP + N-Acetyl-D-mannosamine <=> ADP + N-Acetyl-D-mannosamine 6-phosphate (R02705, EC 2.7.1.60). Catalysed by N-acylmannosamine kinase: nanK (HAPS_1215).
* N-Acetylneuraminate <=> CMP-N-acetylneuraminate. CTP + N-Acetylneuraminate <=> Diphosphate + CMP-N-acetylneuraminate (R01117, EC 2.7.7.43). Catalysed by N-acylneuraminate cytidylyltransferase: neuA1 (HAPS_0040), neuA3 (HAPS_2206).
* N-Glycoloyl-neuraminate <=> CMP-N-glycoloylneuraminate. CTP + N-Glycoloyl-neuraminate <=> Diphosphate + CMP-N-glycoloylneuraminate (R04215, EC 2.7.7.43). Catalysed by N-acylneuraminate cytidylyltransferase: neuA1, neuA3.
* N-Acetylneuraminate => N-Acetyl-D-mannosamine. N-Acetylneuraminate <=> N-Acetyl-D-mannosamine + Pyruvate (R01811, EC 4.1.3.3). Catalysed by N-acetylneuraminate lyase: nanA (HAPS_0406).
* D-Glucose 1-phosphate <=> UDP-glucose. UTP + D-Glucose 1-phosphate <=> Diphosphate + UDP-glucose (R00289, EC 2.7.7.9). Catalysed by UTP--glucose-1-phosphate uridylyltransferase: galU (HAPS_0463).
* N-Acetyl-alpha-D-glucosamine 1-phosphate => UDP-N-acetyl-alpha-D-glucosamine. UTP + N-Acetyl-alpha-D-glucosamine 1-phosphate <=> Diphosphate + UDP-N-acetyl-alpha-D-glucosamine (R00416, EC 2.7.7.23). Catalysed by bifunctional UDP-N-acetylglucosamine pyrophosphorylase / glucosamine-1-phosphate N-acetyltransferase: glmU (HAPS_0214).

[Modules complete in this genome]
* CMP-KDO biosynthesis, ribulose-5P => CMP-KDO (M00063)
* ADP-LDmanHep biosynthesis, sedoheptulose-7P => ADP-LDmanHep (M00064)
* UDP-ManNAcA biosynthesis, UDP-GlcNAc => UDP-ManNAcA (M01014)
